Urate degradation in Blastomyces gilchristii SLH14081

Class: Purine metabolism. Proteins placed by automatic annotation (unreviewed entries).

Sub-pathway: (S)-allantoin from urate
Step 1 of 3: factor independent urate hydroxylase (EC 1.7.3.3). Genes: BDBG_07100 (A0A179UUD6)
  urate + O2 + H2O = 5-hydroxyisourate + H2O2 [RHEA:21368]
